S-adenosyl-L-methionine biosynthesis in Pseudobythopirellula maris

Class: Amino-acid biosynthesis. Proteins placed by automatic annotation (unreviewed entries).

Sub-pathway: S-adenosyl-L-methionine from L-methionine
Step 1 of 1: methionine adenosyltransferase (EC 2.5.1.6). Genes: metK (Mal64_37050, A0A5C5ZID2)
  L-methionine + ATP + H2O = S-adenosyl-L-methionine + phosphate + diphosphate [RHEA:21080]
